One subsystem of EMBL GEMs Thermosyntropha lipolytica DSM 11003, a genome-scale metabolic model of Thermosyntropha lipolytica DSM 11003: 12 reactions and 9 genes.
The model file names no subsystems; reactions are grouped by the subsystem or pathway that their identifiers have in BiGG, VMH, KEGG or MetaCyc, so a group may be only a fragment of its pathway.

1. Alanyl aminopeptidase (cys-gly), EC 3.4.13.18
   Cys-Gly + H2O → L-Cysteine + Glycine  (cytosol)
   Genes: WP_073088919.1 or WP_073091526.1

2. Cysteine synthase  Thiosulfate, EC 2.5.1.47, 2.5.1.49, 4.2.99.8
   O-Acetyl-L-serine + Reduced thioredoxin + Thiosulfate ⇌ Acetate + L-Cysteine + H+ + Sulfite + Oxidized thioredoxin  (cytosol)
   Genes: WP_073091523.1

3. Cysteine desulfurase
   L-Cysteine → L-Alanine + Sulfur  (cytosol)
   Genes: WP_073091526.1

4. Sulfite reductase  NADPH2, EC 1.8.1.2
   5 H+ + 3 Nicotinamide adenine dinucleotide phosphate - reduced + Sulfite → 3 H2O + Hydrogen sulfide + 3 Nicotinamide adenine dinucleotide phosphate  (cytosol)

5. Cysteine synthase, EC 2.5.1.65
   O-Acetyl-L-serine + Hydrogen sulfide → Acetate + L-Cysteine + H+  (cytosol)
   Genes: WP_073091523.1

6. Cysteine synthase, EC 2.5.1.47, 2.5.1.65
   O-Acetyl-L-serine + Hydrogen sulfide → Acetate + L-Cysteine  (cytosol)
   Genes: WP_073091523.1

7. Sulfate adenyltransferase, EC 2.7.7.4
   ATP + GTP + H2O + Sulfate → Adenosine 5'-phosphosulfate + GDP + Phosphate + Diphosphate  (cytosol)
   Genes: WP_073093162.1

8. Adenylyl-sulfate kinase, EC 2.7.1.25
   Adenosine 5'-phosphosulfate + ATP → ADP + H+ + 3'-Phosphoadenylyl sulfate  (cytosol)

9. Phosphoadenylyl-sulfate reductase (thioredoxin), EC 1.8.4.8
   3'-Phosphoadenylyl sulfate + Reduced thioredoxin → 2 H+ + Adenosine 3',5'-bisphosphate + Sulfite + Oxidized thioredoxin  (cytosol)
   Genes: WP_073090985.1 or WP_084728445.1

10. 3',5'-bisphosphate nucleotidase, EC 3.1.3.7
   H2O + Adenosine 3',5'-bisphosphate → AMP + Phosphate  (cytosol)
   Genes: WP_073092117.1

11. Serine O-acetyltransferase, EC 2.3.1.30
   Acetyl-CoA + L-Serine ⇌ O-Acetyl-L-serine + Coenzyme A  (cytosol)
   Genes: WP_073091714.1

12. O-acetyl-L-serine sulfhydrylase, EC 2.5.1.47
   O-Acetyl-L-serine + Thiosulfate → Acetate + S-Sulfo-L-cysteine  (cytosol)
   Genes: WP_073089635.1 or WP_073091523.1

Subsystem: Cysteine Metabolism